Pentose phosphate pathway in Pseudoalteromonas amylolytica

Class: Carbohydrate degradation. Proteins placed by automatic annotation (unreviewed entries).

Sub-pathway: D-ribose 5-phosphate from D-ribulose 5-phosphate (non-oxidative stage)
Step 1 of 1: ribose-5-phosphate isomerase (EC 5.3.1.6). Genes: rpiA (BET10_13590, A0A1S1MV38)
  aldehydo-D-ribose 5-phosphate = D-ribulose 5-phosphate [RHEA:14657]

Sub-pathway: D-glyceraldehyde 3-phosphate and beta-D-fructose 6-phosphate from D-ribose 5-phosphate and D-xylulose 5-phosphate (non-oxidative stage)
Step 2 of 3: transaldolase (EC 2.2.1.2). Genes: tal (BET10_06760, A0A1S1MXZ6)
  D-sedoheptulose 7-phosphate + D-glyceraldehyde 3-phosphate = D-erythrose 4-phosphate + beta-D-fructose 6-phosphate [RHEA:17053]

Sub-pathway: D-ribulose 5-phosphate from D-glucose 6-phosphate (oxidative stage)
Step 1 of 3: glucose-6-phosphate dehydrogenase (NADP(+)) (EC 1.1.1.49); glucose-6-phosphate dehydrogenase [NAD(P)(+)] (EC 1.1.1.363). Genes: zwf (BET10_18895, A0A1S1MTW1)
  D-glucose 6-phosphate + NADP(+) = 6-phospho-D-glucono-1,5-lactone + NADPH + H(+) [RHEA:15841]
Step 2 of 3: 6-phosphogluconolactonase (EC 3.1.1.31). Genes: pgl (BET10_18900, A0A1S1MLN0)
  6-phospho-D-glucono-1,5-lactone + H2O = 6-phospho-D-gluconate + H(+) [RHEA:12556]
Step 3 of 3: phosphogluconate dehydrogenase (NADP(+)-dependent, decarboxylating) (EC 1.1.1.44). Genes: BET10_10980 (A0A1S1MVS6)
  6-phospho-D-gluconate + NADP(+) = D-ribulose 5-phosphate + CO2 + NADPH [RHEA:10116]
